Organism: Mus musculus (translated from human by orthology)

Regulation collected from pathway and interaction resources:
- Fyn (Tyrosine-protein kinase Fyn) acts on [this gene product] [Adhesome, CellTalkDB, HPRD, LRdb, PhosphoPoint, SPIKE, Wang; PMID 1351058, 25416548, 16713569]
- Itgav (Integrin alpha-V) acts on [this gene product] [Adhesome, HPRD, Wang, connectomeDB2020; PMID 15897908, 18346467]
- Itgb2 acts on [this gene product] [LRdb, Wang, connectomeDB2020; PMID 27765629, 18346467]
- Lck (Proto-oncogene tyrosine-protein kinase LCK) acts on [this gene product] [HPRD, PhosphoPoint, SPIKE; PMID 1351058, 16189514]
- Arhgap35 (Rho GTPase-activating protein 35) inhibits [this gene product] [Adhesome; PMID 10592173]
- Arhgap5 (Rho GTPase-activating protein 5) inhibits [this gene product] [Adhesome; PMID 10592173]
- Ar (Androgen receptor) regulates transcription of [this gene product] [HTRIdb; PMID 20610535]
- Ets1 (Protein C-ets-1) induces transcription of [this gene product] [ExTRI, NTNU.Curated; PMID 16818745]
- Pou5f1 (POU domain, class 5, transcription factor 1) induces transcription of [this gene product] [ExTRI, NTNU.Curated, SIGNOR, TRRUST, DoRothEA confidence D; PMID 17068183]
- Binding partners, no direction known: Gm49368 [Adhesome, HPRD, Wang; PMID 15004192]; Itga5 [Adhesome, Wang; PMID 15897908]; Itgam [Adhesome, HPRD, Wang; PMID 15004192]; Itgb1 [Adhesome, Wang; PMID 11470407]; Itgb3 [Adhesome, HPRD, Wang; PMID 15897908]; Ptk2 [Adhesome, Wang; PMID 17027000]; Src [Adhesome, Wang; PMID 17027000]

Target: Thy1
Identifier: P01831
Protein name: Thy-1 membrane glycoprotein